Pathway: Carotenoid biosynthesis - Mycosarcoma maydis
KEGG pathway uma00906
Organism: Mycosarcoma maydis (Eukaryotes > Fungi > Basidiomycetes > Ustilaginomycetes)
Derived from the reference map by orthology, which does not show that the pathway is active here.
Only part of this genome's gene assignments is listed here.
Class: Metabolism > Metabolism of terpenoids and polyketides

[Lycopene biosynthesis, geranylgeranyl-PP => lycopene (module M00097, complete in this genome)]
(1) Geranylgeranyl diphosphate => Prephytoene diphosphate. 2 Geranylgeranyl diphosphate <=> Diphosphate + Prephytoene diphosphate (R02065, EC 2.5.1.32). Catalysed by 15-cis-phytoene synthase / lycopene beta-cyclase: UMAG_06287.
(2) Prephytoene diphosphate => 15-cis-Phytoene. Prephytoene diphosphate <=> Diphosphate + 15-cis-Phytoene (R04218, EC 2.5.1.32). Catalysed by 15-cis-phytoene synthase / lycopene beta-cyclase: UMAG_06287.
(3) 15-cis-Phytoene => 15,9'-dicis-Phytofluene. Reaction R09653.
(4) 15,9'-dicis-Phytofluene => 9,15,9'-tricis-zeta-Carotene. Reaction R09654.
(5) 9,15,9'-tricis-zeta-Carotene => 9,9'-dicis-zeta-Carotene. Reaction R09655.
(6) 9,9'-dicis-zeta-Carotene => 7,9,9'-tricis-Neurosporene. Reaction R09656.
(7) 7,9,9'-tricis-Neurosporene => 7,9,7',9'-tetracis-Lycopene. Reaction R09658.
(8) 7,9,7',9'-tetracis-Lycopene => Lycopene. Reaction R07512.
(9) From the product of step 2: 15-cis-Phytoene => all-trans-Phytofluene. 15-cis-Phytoene + Acceptor <=> all-trans-Phytofluene + Reduced acceptor (R09692, EC 1.3.99.30). Catalysed by phytoene desaturase (3,4-didehydrolycopene-forming): UMAG_04210.
(10) all-trans-Phytofluene => all-trans-zeta-Carotene. all-trans-Phytofluene + Acceptor <=> all-trans-zeta-Carotene + Reduced acceptor (R04787, EC 1.3.99.30). Catalysed by phytoene desaturase (3,4-didehydrolycopene-forming): UMAG_04210.
(11) all-trans-zeta-Carotene => all-trans-Neurosporene. all-trans-zeta-Carotene + Reduced acceptor + Oxygen <=> all-trans-Neurosporene + 2 H2O + Acceptor (R04798, EC 1.3.99.30). Catalysed by phytoene desaturase (3,4-didehydrolycopene-forming): UMAG_04210.
(12) all-trans-Neurosporene => Lycopene. all-trans-Neurosporene + Reduced acceptor + Oxygen <=> Lycopene + Acceptor + 2 H2O (R04800, EC 1.3.99.30). Catalysed by phytoene desaturase (3,4-didehydrolycopene-forming): UMAG_04210.

[Neurosporaxanthin biosynthesis, fungi, lycopene => neurosporaxanthin (module M01042, partly present)]
(1) Lycopene => 3,4-Dehydrolycopene. Lycopene + Reduced acceptor + Oxygen <=> 3,4-Dehydrolycopene + Acceptor + H2O (R07518, EC 1.3.99.30). Catalysed by phytoene desaturase (3,4-didehydrolycopene-forming): UMAG_04210.
(2) 3,4-Dehydrolycopene <=> Torulene (R10508, EC 5.5.1.19). Catalysed by 15-cis-phytoene synthase / lycopene beta-cyclase: UMAG_06287.
(3) Torulene => 4'-Apo-beta,psi-caroten-4'-al. Reaction R09782.
(4) 4'-Apo-beta,psi-caroten-4'-al => Neurosporaxanthin. Reaction R09783.

[Further reactions]
  Lycopene <=> gamma-Carotene (R05341, EC 5.5.1.19). Catalysed by 15-cis-phytoene synthase / lycopene beta-cyclase: UMAG_06287.
  gamma-Carotene <=> beta-Carotene (R03824, EC 5.5.1.19). Catalysed by 15-cis-phytoene synthase / lycopene beta-cyclase: UMAG_06287.
  Prephytoene diphosphate => 15-cis-Phytoene. Prephytoene diphosphate <=> all-trans-Phytoene + Diphosphate (R07270, EC 2.5.1.32). Catalysed by 15-cis-phytoene synthase / lycopene beta-cyclase: UMAG_06287.

[Modules complete in this genome]
  Lycopene biosynthesis, geranylgeranyl-PP => lycopene (M00097)
